One subsystem of Gut microbiome atlas model msp_1279, a genome-scale metabolic model of unclassified Ruminococcaceae (metagenomic species pangenome msp_1279): 5 reactions.
The model file names no subsystems; reactions are grouped by the subsystem or pathway that their identifiers have in BiGG, VMH, KEGG or MetaCyc, so a group may be only a fragment of its pathway.

reaction | equation | compartment | EC | gene rule | PMID
Carbonic acid hydro-lyase | H+ + H2CO3 <-> H2O + CO2 | cytosol | 4.2.1.1 | - | -
Ammonia:(acceptor) oxidoreductase | NADH + 2 H+ + Hydroxylamine -> H2O + NAD + NH3 | cytosol | 1.7.1.10, 1.7.99.1 | - | -
ATP:carbamate phosphotransferase | ADP + Carbamoylphosphate -> ATP + H+ + Carbamate | cytosol | 2.7.2.2 | - | -
reduced ferredoxin:dinitrogen oxidoreductase (ATP-hydrolysing) | 16 H2O + 16 ATP + N2 + 8 Reducedferredoxin <-> 16 ADP + 16 Phosphate + 2 NH3 + 6 H+ + 8 Oxidizedferredoxin + H2 | cytosol | 1.18.6.1 | - | -
ethylnitronate:oxygen 2-oxidoreductase (nitrite-forming) | O2 + FMNH2 + Ethylnitronate -> H2O + FMN + Acetaldehyde + Nitrite | cytosol | 1.13.12.16 | - | -

Subsystem: Nitrogen metabolism